Coenzyme metabolism > tetrahydrofolate metabolism > folyl-polyglutamate synthetase
Capsicum annuum, MapMan bin assignment (PLAZA 5.0)

Identifier: 7.5.6
Parent bin: Coenzyme metabolism > tetrahydrofolate metabolism

Genes assigned to this bin (3):
- CAN.G1237.17
- CAN.G505.16
- CAN.G945.9
